Organism: Subdoligranulum variabile DSM 15176. Proteins placed by automatic annotation (unreviewed entries).

Member: beta-ketoacyl-[acyl-carrier-protein] synthase III (EC 2.3.1.180). Genes: fabH (SUBVAR_05623, D1PMR0)
  malonyl-[ACP] + acetyl-CoA + H(+) = 3-oxobutanoyl-[ACP] + CO2 + CoA [RHEA:12080]
Member: 3-oxoacyl-[acyl-carrier-protein] reductase (EC 1.1.1.100). Genes: fabG (SUBVAR_05620, D1PMQ7)
  a (3R)-hydroxyacyl-[ACP] + NADP(+) = a 3-oxoacyl-[ACP] + NADPH + H(+) [RHEA:17397]
Member: beta-ketoacyl-[acyl-carrier-protein] synthase I (EC 2.3.1.41); beta-ketoacyl-[acyl-carrier-protein] synthase II (EC 2.3.1.179). Genes: fabF (SUBVAR_05619, D1PMQ6)
  a fatty acyl-[ACP] + malonyl-[ACP] + H(+) = a 3-oxoacyl-[ACP] + holo-[ACP] + CO2 [RHEA:22836]
  (9Z)-hexadecenoyl-[ACP] + malonyl-[ACP] + H(+) = 3-oxo-(11Z)-octadecenoyl-[ACP] + holo-[ACP] + CO2 [RHEA:55040]
Other members. Genes: acpP (SUBVAR_05626, D1PMR3), acpP (SUBVAR_06096, D1PNY2)

Pathway: fatty acid biosynthesis (lipid metabolism) in Subdoligranulum variabile DSM 15176.
